Organism: Wansuia hejianensis. Proteins placed by automatic annotation (unreviewed entries).

Sub-pathway: isopentenyl diphosphate from 1-deoxy-D-xylulose 5-phosphate
Step 1 of 6: 1-deoxy-D-xylulose-5-phosphate reductoisomerase (EC 1.1.1.267). Genes: dxr (H9Q79_05475, A0A7G9GG08)
  2-C-methyl-D-erythritol 4-phosphate + NADP(+) = 1-deoxy-D-xylulose 5-phosphate + NADPH + H(+) [RHEA:13717]
Step 2 of 6: 2-C-methyl-D-erythritol 4-phosphate cytidylyltransferase (EC 2.7.7.60). Genes: ispD (H9Q79_00615, A0A7G9GDH3)
  2-C-methyl-D-erythritol 4-phosphate + CTP + H(+) = 4-CDP-2-C-methyl-D-erythritol + diphosphate [RHEA:13429]
Step 3 of 6: 4-(cytidine 5'-diphospho)-2-C-methyl-D-erythritol kinase (EC 2.7.1.148). Genes: ispE (H9Q79_17430, A0A7G9GCS6)
  4-CDP-2-C-methyl-D-erythritol + ATP = 4-CDP-2-C-methyl-D-erythritol 2-phosphate + ADP + H(+) [RHEA:18437]
Step 4 of 6: 2-C-methyl-D-erythritol 2,4-cyclodiphosphate synthase (EC 4.6.1.12). Genes: ispF (H9Q79_01335, A0A7G9GDU2)
  4-CDP-2-C-methyl-D-erythritol 2-phosphate = 2-C-methyl-D-erythritol 2,4-cyclic diphosphate + CMP [RHEA:23864]
Step 5 of 6: (E)-4-hydroxy-3-methylbut-2-enyl-diphosphate synthase (flavodoxin) (EC 1.17.7.3). Genes: ispG (H9Q79_08035, A0A7G9GHC0)
  (2E)-4-hydroxy-3-methylbut-2-enyl diphosphate + oxidized [flavodoxin] + H2O + 2 H(+) = 2-C-methyl-D-erythritol 2,4-cyclic diphosphate + reduced [flavodoxin] [RHEA:43604]
Step 6 of 6: 4-hydroxy-3-methylbut-2-enyl diphosphate reductase (EC 1.17.7.4). Genes: ispH (H9Q79_05145, A0A7G9GFU5)
  isopentenyl diphosphate + 2 oxidized [2Fe-2S]-[ferredoxin] + H2O = (2E)-4-hydroxy-3-methylbut-2-enyl diphosphate + 2 reduced [2Fe-2S]-[ferredoxin] + 2 H(+) [RHEA:24488]
  dimethylallyl diphosphate + 2 oxidized [2Fe-2S]-[ferredoxin] + H2O = (2E)-4-hydroxy-3-methylbut-2-enyl diphosphate + 2 reduced [2Fe-2S]-[ferredoxin] + 2 H(+) [RHEA:24825]

Pathway: isopentenyl diphosphate biosynthesis via DXP pathway (isoprenoid biosynthesis) in Wansuia hejianensis.
